urea degradation II

Organism: Linum usitatissimum
Source: FlaxCyc enzyme list, placed on PMN pathways by enzyme name (computationally predicted pathway/genome database)

Reaction steps:
1. 2 H+ + urea + H2O => 2 ammonium + CO2 (EC 3.5.1.5; UREASE-RXN)
   enzyme: urease, encoded by LUS10015814.G, LUS10036993.G

Genes (2): LUS10015814.G, LUS10036993.G

Identifier: PWY-5704
Pathway class: Urea Degradation
Evidence in the reference record: computational

Summary (from the reference record of this pathway):
Many organisms possess enzymes for the transformation of urea into ammonia and CO2. and urea carboxylase, respectively. urease catalyzes the ATP independent cleavage of the amide bonds of urea, forming ammonia and CO2 in a single step. Ureases have been described in plants, fungi, and bacteria, and have been extensively characterized. This enzyme is nickel dependent, and a number of accessory proteins are necessary for formation of the active enzyme [PMID 12896998, 17205208]. The enzyme is particularly important for the human pathogen Helicobacter pylori, which uses ammonia production by urease for raising the pH in its microenvironment, as well as for controlling the pH homeostasis within the cell [PMID 17464061]. In that organism, urease accounts for 10–15% of the total protein content of the cell [PMID 9155571]. The other route of urea conversion, catalyzed by urea carboxylase, has been reported for yeast, algae [PMID 5679987, 4556303, 6753831] and some bacteria [PMID 15090492]. It is described in urea degradation I.
